MapMan bin: Nucleotide metabolism > pyrimidines > catabolism > alanine aminotransferase (PYD4)
Species: Magnolia biondii
Database: MapMan bin assignment (PLAZA 5.0)
Identifier: 6.2.4.6
Parent bin: Nucleotide metabolism > pyrimidines > catabolism

Genes assigned to this bin (2):
- MBI02_g13007_MAGBIO
- MBI15_g10513_MAGBIO
